(S)-allantoin degradation in Jimgerdemannia flammicorona

Class: Nitrogen metabolism. Proteins placed by automatic annotation (unreviewed entries).

Sub-pathway: allantoate from (S)-allantoin
Step 1 of 1: allantoinase (EC 3.5.2.5). Genes: BC938DRAFT_478974 (A0A433QLZ0)
  (S)-allantoin + H2O = allantoate + H(+) [RHEA:17029]
